Ribosome 30S subunit in Subdoligranulum variabile DSM 15176

Genome GCF_025152575.1 (Clostridia); 21 of 21 orthologous groups present.

- RpsA, Ribosomal protein S1 (COG0539): NQ490_RS03950 (WP_007047554.1, 639 aa), NQ490_RS14560 (WP_007046415.1, 302 aa)
- RpsB, Ribosomal protein S2 (COG0052): NQ490_RS15025 (WP_007046328.1, 242 aa)
- RpsC, Ribosomal protein S3 (COG0092): NQ490_RS02685 (WP_007047290.1, 234 aa)
- RpsD, Ribosomal protein S4 or related protein (COG0522): NQ490_RS02575 (WP_007047268.1, 200 aa)
- RpsE, Ribosomal protein S5 (COG0098): NQ490_RS02630 (WP_007047279.1, 167 aa)
- RpsF, Ribosomal protein S6 (COG0360): NQ490_RS12190 (WP_007046078.1, 94 aa)
- RpsG, Ribosomal protein S7 (COG0049): NQ490_RS14035 (WP_007046522.1, 156 aa)
- RpsH, Ribosomal protein S8 (COG0096): NQ490_RS02645 (WP_007047282.1, 132 aa)
- RpsI, Ribosomal protein S9 (COG0103): NQ490_RS10585 (WP_007045756.1, 132 aa)
- RpsJ, Ribosomal protein S10 (COG0051): NQ490_RS02720 (WP_007047297.1, 103 aa)
- RpsK, Ribosomal protein S11 (COG0100): NQ490_RS02580 (WP_007047269.1, 134 aa)
- RpsL, Ribosomal protein S12 (COG0048): NQ490_RS14030 (WP_007046523.1, 141 aa)
- RpsM, Ribosomal protein S13 (COG0099): NQ490_RS02585 (WP_007047270.1, 123 aa)
- RpsN, Ribosomal protein S14 (COG0199): NQ490_RS02650 (WP_040917788.1, 61 aa)
- RpsO, Ribosomal protein S15P/S13E (COG0184): NQ490_RS13455 (WP_007046639.1, 90 aa)
- RpsP, Ribosomal protein S16 (COG0228): NQ490_RS12925 (WP_007046751.1, 79 aa)
- RpsQ, Ribosomal protein S17 (COG0186): NQ490_RS02670 (WP_007047287.1, 84 aa)
- RpsR, Ribosomal protein S18 (COG0238): NQ490_RS12180 (WP_040917474.1, 80 aa)
- RpsS, Ribosomal protein S19 (COG0185): NQ490_RS02695 (WP_007047292.1, 91 aa)
- RpsT, Ribosomal protein S20 (COG0268): NQ490_RS13120 (WP_007046711.1, 88 aa)
- RpsU, Ribosomal protein S21 (COG0828): NQ490_RS03845 (WP_040917814.1, 58 aa)
